# Tyrosine metabolism - Lelliottia amnigena
KEGG pathway laz00350
Organism: Lelliottia amnigena (Prokaryotes > Bacteria > Enterobacteria > Lelliottia)
Projected from a reference pathway through KEGG orthologs, so not all of it need apply to this organism.
Class: Metabolism > Amino acid metabolism

## Reactions
- L-Tyrosine <=> 3-(4-Hydroxyphenyl)pyruvate. L-Tyrosine + 2-Oxoglutarate <=> 3-(4-Hydroxyphenyl)pyruvate + L-Glutamate (R00734, EC 2.6.1.1, 2.6.1.57, 2.6.1.9). Catalysed by aspartate aminotransferase: A8A57_07775; histidinol-phosphate aminotransferase: A8A57_13695; aromatic-amino-acid transaminase: A8A57_01515.
- 3,4-Dihydroxyphenylacetaldehyde => 3,4-Dihydroxyphenylacetate. 3,4-Dihydroxyphenylacetaldehyde + NAD+ + H2O <=> 3,4-Dihydroxyphenylacetate + NADH + H+ (R03300, EC 1.2.1.39). Catalysed by phenylacetaldehyde dehydrogenase: A8A57_10285.
- Tyramine => 4-Hydroxyphenylacetaldehyde. Tyramine + H2O + Oxygen <=> 4-Hydroxyphenylacetaldehyde + Ammonia + Hydrogen peroxide (R02382, EC 1.4.3.21). Catalysed by primary-amine oxidase: A8A57_10295.
- 4-Hydroxyphenylacetaldehyde <=> 4-Hydroxyphenylacetate. 4-Hydroxyphenylacetaldehyde + NAD+ + H2O <=> 4-Hydroxyphenylacetate + NADH + H+ (R02695, EC 1.2.1.39). Catalysed by phenylacetaldehyde dehydrogenase: A8A57_10285.
- Succinate semialdehyde => Succinate. Succinate semialdehyde + NAD+ + H2O <=> Succinate + NADH + H+ (R00713, EC 1.2.1.16). Catalysed by succinate-semialdehyde dehydrogenase / glutarate-semialdehyde dehydrogenase: A8A57_02945, gabD (A8A57_19105).
- Succinate semialdehyde => Succinate. Succinate semialdehyde + NADP+ + H2O <=> Succinate + NADPH + H+ (R00714, EC 1.2.1.16, 1.2.1.79). Catalysed by succinate-semialdehyde dehydrogenase / glutarate-semialdehyde dehydrogenase: A8A57_02945, gabD.
- Dopamine => 3,4-Dihydroxyphenylacetaldehyde. Dopamine + H2O + Oxygen <=> 3,4-Dihydroxyphenylacetaldehyde + Ammonia + Hydrogen peroxide (R04300, EC 1.4.3.21). Catalysed by primary-amine oxidase: A8A57_10295.
- 3,4-Dihydroxyphenylethyleneglycol <=> 3,4-Dihydroxymandelaldehyde. 3,4-Dihydroxyphenylethyleneglycol + NAD+ <=> 3,4-Dihydroxymandelaldehyde + NADH + H+ (R04880, EC 1.1.1.1). Catalysed by alcohol dehydrogenase: A8A57_21260; S-(hydroxymethyl)glutathione dehydrogenase / alcohol dehydrogenase: A8A57_10445; acetaldehyde dehydrogenase / alcohol dehydrogenase: A8A57_12005; alcohol dehydrogenase, propanol-preferring: A8A57_11060.
